Proline degradation in Commensalibacter melissae AMU001

Genome GCF_003691365.1 (Alphaproteobacteria); 2 of 2 orthologous groups present.

- AdhE, Succinate-semialdehyde dehydrogenase (COG1012; EC 1.2.1.16): D9V35_RS00515 (WP_122122871.1, 456 aa), D9V35_RS05180 (WP_122123653.1, 488 aa)
  (1) succinate semialdehyde + NADP(+) + H2O = succinate + NADPH + 2 H(+). (2) succinate semialdehyde + NAD(+) + H2O = succinate + NADH + 2 H(+)
- PutA, Proline dehydrogenase (COG0506; EC 1.5.5.2): D9V35_RS05265 (WP_122123667.1, 1213 aa)
  L-proline + a quinone = (S)-1-pyrroline-5-carboxylate + a quinol + H(+)
